L-histidine degradation into L-glutamate in Bordetella genomosp. 11

Class: Amino-acid degradation. Proteins placed by automatic annotation (unreviewed entries).

Sub-pathway: N-formimidoyl-L-glutamate from L-histidine
Step 2 of 3: urocanate hydratase (EC 4.2.1.49). Genes: hutU (CAL28_17115, A0A261UHS7)
  4-imidazolone-5-propanoate = trans-urocanate + H2O [RHEA:13101]
Step 3 of 3: imidazolonepropionase (EC 3.5.2.7). Genes: hutI (CAL28_17105, A0A261UHM0)
  4-imidazolone-5-propanoate + H2O = N-formimidoyl-L-glutamate [RHEA:23660]
